One subsystem of AGORA2 Bacteroides uniformis ERR2221138, a genome-scale metabolic model of Bacteroides uniformis ERR2221138, version 2.01: 3 reactions and 6 genes.

1. Acetyl Coenzyme A Carboxylase, EC 6.4.1.2
   Acetyl-CoA + ATP + Bicarbonate → ADP + H+ + Malonyl-CoA + phosphate  (cytosol)
   Genes: ERR2221138.contigs.RAST.CDS.2823

2. Malonyl Coenzyme A-Acp Transacylase, EC 2.3.1.85
   acyl carrier protein + Malonyl-CoA ⇌ CoA + Malonyl-[acyl-carrier protein]  (cytosol)
   Genes: ERR2221138.contigs.RAST.CDS.3015

3. Acetyl Coenzyme A Acp Transacylase, EC 2.3.1.38
   acyl carrier protein + Acetyl-CoA ⇌ Acetyl-ACP + CoA  (cytosol)
   Genes: ERR2221138.contigs.RAST.CDS.2490 and (ERR2221138.contigs.RAST.CDS.4127 or ERR2221138.contigs.RAST.CDS.1421 or ERR2221138.contigs.RAST.CDS.3190)

Genes: ERR2221138.contigs.RAST.CDS.2823, ERR2221138.contigs.RAST.CDS.2490, ERR2221138.contigs.RAST.CDS.4127, ERR2221138.contigs.RAST.CDS.1421, ERR2221138.contigs.RAST.CDS.3190, ERR2221138.contigs.RAST.CDS.3015

Subsystem: Fatty acid oxidation